Oxidative phosphorylation - Streptomyces nitrosporeus
KEGG pathway snk00190
Organism: Streptomyces nitrosporeus (Prokaryotes > Bacteria > Actinomycetota > Streptomyces)
Derived from the reference map by orthology, which does not show that the pathway is active here.
Class: Metabolism > Energy metabolism

Reactions:
  Succinate + Quinone => Fumarate + Hydroquinone. Quinone + Succinate <=> Hydroquinone + Fumarate (R02164, EC 1.3.5.1). Catalysed by succinate dehydrogenase flavoprotein subunit: CP967_00680, CP967_12705; succinate dehydrogenase iron-sulfur subunit: CP967_00675, CP967_12710; succinate dehydrogenase cytochrome b subunit: CP967_00685, sdhC (CP967_12695); succinate dehydrogenase membrane anchor subunit: CP967_12700.
  Ubiquinone + NADH + H+ => Ubiquinol + NAD+. Ubiquinone + NADH + H+ + 4 H+ <=> Ubiquinol + NAD+ + 4 H+ (R11945, EC 7.1.1.2). Catalysed by NADH-quinone oxidoreductase subunit A: CP967_13795, CP967_14010; NADH-quinone oxidoreductase subunit B: CP967_13790, CP967_14005; NADH-quinone oxidoreductase subunit C: CP967_14000; NADH-quinone oxidoreductase subunit D: CP967_13995, CP967_19040; NADH-quinone oxidoreductase subunit E: nuoE (CP967_13990); NADH-quinone oxidoreductase subunit F: nuoF (CP967_13985); NADH-quinone oxidoreductase subunit G: CP967_13980; NADH-quinone oxidoreductase subunit H: CP967_13780, nuoH (CP967_13975); NADH-quinone oxidoreductase subunit I: CP967_13775, nuoI (CP967_13970); NADH-quinone oxidoreductase subunit J: CP967_13965; NADH-quinone oxidoreductase subunit K: nuoK (CP967_13960); NADH-quinone oxidoreductase subunit L: CP967_13760, CP967_13955; NADH-quinone oxidoreductase subunit M: CP967_13755, CP967_13950; NADH-quinone oxidoreductase subunit N: CP967_13750, nuoN (CP967_13945).

Other genes on the map:
  CP967_30480: NAD(P)/FAD-dependent oxidoreductase [K03885; EC 1.6.5.9]
  CP967_15960: NAD(P)/FAD-dependent oxidoreductase [K03885; EC 1.6.5.9]
  CP967_16540: oxidoreductase [K03885; EC 1.6.5.9]
  CP967_20625: NAD(P)/FAD-dependent oxidoreductase [K03885; EC 1.6.5.9]
  CP967_25330: ubiquinol-cytochrome C reductase [K03890; EC 7.1.1.8]
  CP967_25335: ubiquinol-cytochrome c reductase cytochrome b subunit [K03891; EC 7.1.1.8]
  CP967_25325: cystathionine beta-lyase [K03889; EC 7.1.1.8]
  CP967_26500: protoheme IX farnesyltransferase [K02257; EC 2.5.1.141]
  CP967_25305: cytochrome c oxidase subunit 4 [K27109; EC 7.1.1.9]
  CP967_25320: heme-copper oxidase subunit III [K02276; EC 7.1.1.9]
  ctaD (CP967_33415): cytochrome c oxidase subunit I [K02274; EC 7.1.1.9]
  ctaD (CP967_06885): cytochrome c oxidase subunit I [K02274; EC 7.1.1.9]
  ctaD (CP967_25300): cytochrome c oxidase subunit I [K02274; EC 7.1.1.9]
  coxB (CP967_25295): cytochrome c oxidase subunit II [K02275; EC 7.1.1.9]
  CP967_26510: heme A synthase [K02259; EC 1.17.99.9]
  CP967_16770: cytochrome ubiquinol oxidase subunit I [K00425; EC 7.1.1.7]
  cydB (CP967_16765): cytochrome d ubiquinol oxidase subunit II [K00426; EC 7.1.1.7]
  CP967_10040: F0F1 ATP synthase subunit alpha [K02111; EC 7.1.2.2, 7.2.2.1]
  atpD (CP967_10030): F0F1 ATP synthase subunit beta [K02112; EC 7.1.2.2, 7.2.2.1]
  CP967_10035: F0F1 ATP synthase subunit gamma [K02115]
  CP967_10045: F0F1 ATP synthase subunit delta [K02113]
  CP967_10025: F0F1 ATP synthase subunit epsilon [K02114]
  atpB (CP967_10060): ATP synthase F0 subunit A [K02108]
  CP967_10050: F0F1 ATP synthase subunit B [K02109]
  atpE (CP967_10055): ATP synthase F0 subunit C [K02110]
  CP967_18955: inorganic diphosphatase [K01507; EC 3.6.1.1]
  CP967_15740: RNA degradosome polyphosphate kinase [K00937; EC 2.7.4.1]
  ppk2 (CP967_29335): polyphosphate kinase 2 [K22468; EC 2.7.4.34]

Modules complete in this genome:
  NADH:quinone oxidoreductase, prokaryotes (M00144)
  Succinate dehydrogenase, prokaryotes (M00149)
  Cytochrome bc1 complex respiratory unit (M00151)
  Cytochrome c oxidase, prokaryotes (M00155)
  F-type ATPase, prokaryotes and chloroplasts (M00157)
